Organism: Salidesulfovibrio onnuriiensis IOR2, genome GCF_008001235.1 (Thermodesulfobacteriota); 9 of 9 orthologous groups of one pathway present.

- LpxA, Acyl-[acyl carrier protein]--UDP-N-acetylglucosamine O-acyltransferase (COG1043; EC 2.3.1.129): FGL65_RS11280 (WP_147821291.1, 269 aa)
  a (3R)-hydroxyacyl-[ACP] + UDP-N-acetyl-alpha-D-glucosamine = a UDP-3-O-[(3R)-3-hydroxyacyl]-N-acetyl-alpha-D-glucosamine + holo-[ACP]
- LpxC, UDP-3-O-acyl-N-acetylglucosamine deacetylase (COG0774; EC 3.5.1.108): FGL65_RS11075 (WP_147821257.1, 308 aa)
  a UDP-3-O-[(3R)-3-hydroxyacyl]-N-acetyl-alpha-D-glucosamine + H2O = a UDP-3-O-[(3R)-3-hydroxyacyl]-alpha-D-glucosamine + acetate
- LpxD, UDP-3-O-[3-hydroxymyristoyl] glucosamine N-acyltransferase (COG1044; EC 2.3.1.191): FGL65_RS11270 (WP_147821289.1, 346 aa)
  a UDP-3-O-[(3R)-3-hydroxyacyl]-alpha-D-glucosamine + a (3R)-hydroxyacyl-[ACP] = a UDP-2-N,3-O-bis[(3R)-3-hydroxyacyl]-alpha-D-glucosamine + holo-[ACP] + H(+)
- LpxB, Lipid A disaccharide synthetase (COG0763; EC 2.4.1.182): FGL65_RS07115 (WP_147820487.1, 379 aa)
  a lipid X + a UDP-2-N,3-O-bis[(3R)-3-hydroxyacyl]-alpha-D-glucosamine = a lipid A disaccharide + UDP + H(+)
- LpxK, Tetraacyldisaccharide-1-P 4'-kinase (Lipid A 4'-kinase) (COG1663; EC 2.7.1.130): FGL65_RS15525 (WP_147822172.1, 387 aa)
  a lipid A disaccharide + ATP = a lipid IVA + ADP + H(+)
- KdsA, 3-deoxy-D-manno-octulosonic acid (KDO) 8-phosphate synthase (COG2877; EC 2.5.1.55): FGL65_RS11700 (WP_147821370.1, 269 aa)
  D-arabinose 5-phosphate + phosphoenolpyruvate + H2O = 3-deoxy-alpha-D-manno-2-octulosonate-8-phosphate + phosphate
- KdsB, CMP-2-keto-3-deoxyoctulosonic acid synthetase (COG1212; EC 2.7.7.38): FGL65_RS15050 (WP_147822087.1, 247 aa)
  3-deoxy-alpha-D-manno-oct-2-ulosonate + CTP = CMP-3-deoxy-beta-D-manno-octulosonate + diphosphate
- KdtA, 3-deoxy-D-manno-octulosonic-acid transferase (COG1519; EC 2.4.99.12;EC 2.4.99.13): FGL65_RS15045 (WP_147822086.1, 428 aa)
  a lipid IVA + CMP-3-deoxy-beta-D-manno-octulosonate = an alpha-Kdo-(2->6)-lipid IVA + CMP + H(+); an alpha-Kdo-(2->6)-lipid IVA + CMP-3-deoxy-beta-D-manno-octulosonate = an alpha-Kdo-(2->4)-alpha-Kdo-(2->6)-lipid IVA + CMP + H(+)
- LpxP, Palmitoleoyl-ACP: Kdo2-lipid-IV acyltransferase (COG1560; EC 2.3.1.242): FGL65_RS14310 (WP_187170396.1, 302 aa)
  (9Z)-hexadecenoyl-[ACP] + alpha-Kdo-(2->4)-alpha-Kdo-(2->6)-lipid IVA (E. coli) = (9Z)-hexadecenoyl-(Kdo)2-lipid IVA (E. coli) + holo-[ACP]

Pathway or system: Lipid A biosynthesis.
